A KEGG organism pathway
Organism: Actinobacillus equuli subsp. equuli (Prokaryotes > Bacteria > other Gammaproteobacteria > Actinobacillus)
Projected from a reference pathway through KEGG orthologs, so not all of it need apply to this organism.

[Reaction sequence 1 (genes listed for only part of it)]
1. D-Glyceraldehyde 3-phosphate + Pyruvate <=> 1-Deoxy-D-xylulose 5-phosphate. Pyruvate + D-Glyceraldehyde 3-phosphate <=> 1-Deoxy-D-xylulose 5-phosphate + CO2 (R05636, EC 2.2.1.7). Catalysed by 1-deoxy-D-xylulose-5-phosphate synthase: ACEE_06255.
2. 1-Deoxy-D-xylulose 5-phosphate => 2-C-Methyl-D-erythritol 4-phosphate. 2-C-Methyl-D-erythritol 4-phosphate + NADP+ <=> 1-Deoxy-D-xylulose 5-phosphate + NADPH + H+ (R05688, EC 1.1.1.267). Catalysed by 1-deoxy-D-xylulose-5-phosphate reductoisomerase: ACEE_05430.
3. 2-C-Methyl-D-erythritol 4-phosphate => 4-(Cytidine 5'-diphospho)-2-C-methyl-D-erythritol. 2-C-Methyl-D-erythritol 4-phosphate + CTP <=> 4-(Cytidine 5'-diphospho)-2-C-methyl-D-erythritol + Diphosphate (R05633, EC 2.7.7.60). Catalysed by 2-C-methyl-D-erythritol 4-phosphate cytidylyltransferase: ACEE_02645.
4. 4-(Cytidine 5'-diphospho)-2-C-methyl-D-erythritol => 2-Phospho-4-(cytidine 5'-diphospho)-2-C-methyl-D-erythritol. 4-(Cytidine 5'-diphospho)-2-C-methyl-D-erythritol + ATP <=> 2-Phospho-4-(cytidine 5'-diphospho)-2-C-methyl-D-erythritol + ADP (R05634, EC 2.7.1.148). Catalysed by 4-diphosphocytidyl-2-C-methyl-D-erythritol kinase: ACEE_02790.
5. 2-Phospho-4-(cytidine 5'-diphospho)-2-C-methyl-D-erythritol => 2-C-Methyl-D-erythritol 2,4-cyclodiphosphate. 2-Phospho-4-(cytidine 5'-diphospho)-2-C-methyl-D-erythritol <=> 2-C-Methyl-D-erythritol 2,4-cyclodiphosphate + CMP (R05637, EC 4.6.1.12). Catalysed by 2-C-methyl-D-erythritol 2,4-cyclodiphosphate synthase: ispF (ACEE_02640).
6. 2-C-Methyl-D-erythritol 2,4-cyclodiphosphate => 1-Hydroxy-2-methyl-2-butenyl 4-diphosphate. 2-C-Methyl-D-erythritol 2,4-cyclodiphosphate + 2 Reduced ferredoxin <=> 1-Hydroxy-2-methyl-2-butenyl 4-diphosphate + H2O + 2 Oxidized ferredoxin (R08689, EC 1.17.7.1). Catalysed by (E)-4-hydroxy-3-methylbut-2-enyl-diphosphate synthase: ACEE_00665. Alternatively: 1-Hydroxy-2-methyl-2-butenyl 4-diphosphate + H2O + Oxidized flavodoxin <=> 2-C-Methyl-D-erythritol 2,4-cyclodiphosphate + Reduced flavodoxin (R10859, EC 1.17.7.3). Catalysed by (E)-4-hydroxy-3-methylbut-2-enyl-diphosphate synthase: ACEE_00665.
7. 1-Hydroxy-2-methyl-2-butenyl 4-diphosphate => Isopentenyl diphosphate. 1-Hydroxy-2-methyl-2-butenyl 4-diphosphate + 2 Reduced ferredoxin + 2 H+ <=> Isopentenyl diphosphate + 2 Oxidized ferredoxin + H2O (R05884, EC 1.17.7.4). Catalysed by 4-hydroxy-3-methylbut-2-en-1-yl diphosphate reductase: ispH (ACEE_10155).
8. Isopentenyl diphosphate <=> Dimethylallyl diphosphate. Reaction R01123. No gene is listed for this step.

[Reaction sequence 2 (genes listed for only part of it)]
1. Dimethylallyl diphosphate + Isopentenyl diphosphate => Geranyl diphosphate. Dimethylallyl diphosphate + Isopentenyl diphosphate <=> Diphosphate + Geranyl diphosphate (R01658, EC 2.5.1.1). Catalysed by farnesyl diphosphate synthase: ACEE_04660.
2. Geranyl diphosphate + Isopentenyl diphosphate => trans,trans-Farnesyl diphosphate. Geranyl diphosphate + Isopentenyl diphosphate <=> Diphosphate + trans,trans-Farnesyl diphosphate (R02003, EC 2.5.1.10). Catalysed by farnesyl diphosphate synthase: ACEE_04660.
3. trans,trans-Farnesyl diphosphate + Isopentenyl diphosphate => Geranylgeranyl diphosphate. Reaction R02061. No gene is listed for this step.

[Further reactions]
  Acetyl-CoA <=> Acetoacetyl-CoA. 2 Acetyl-CoA <=> CoA + Acetoacetyl-CoA (R00238, EC 2.3.1.9). Catalysed by acetyl-CoA C-acetyltransferase: ACEE_08270.
  trans-Anhydromevalonate 5-phosphate => Isopentenyl phosphate. trans-Anhydromevalonate 5-phosphate <=> Isopentenyl phosphate + CO2 (R12895, EC 4.1.1.126). Catalysed by flavin prenyltransferase: ACEE_03390.
  1-Hydroxy-2-methyl-2-butenyl 4-diphosphate => Dimethylallyl diphosphate. Dimethylallyl diphosphate + 2 Oxidized ferredoxin + H2O <=> 1-Hydroxy-2-methyl-2-butenyl 4-diphosphate + 2 Reduced ferredoxin + 2 H+ (R08210, EC 1.17.7.4). Catalysed by 4-hydroxy-3-methylbut-2-en-1-yl diphosphate reductase: ispH.
  trans,trans-Farnesyl diphosphate => di-trans,poly-cis-Undecaprenyl diphosphate. trans,trans-Farnesyl diphosphate + 8 Isopentenyl diphosphate <=> di-trans,poly-cis-Undecaprenyl diphosphate + 8 Diphosphate (R06447, EC 2.5.1.31). Catalysed by undecaprenyl diphosphate synthase: ACEE_02425.
  trans,trans-Farnesyl diphosphate => all-trans-Octaprenyl diphosphate. trans,trans-Farnesyl diphosphate + 5 Isopentenyl diphosphate <=> all-trans-Octaprenyl diphosphate + 5 Diphosphate (R09248, EC 2.5.1.90). Catalysed by octaprenyl-diphosphate synthase: ACEE_07615.

The pathway described above: Terpenoid backbone biosynthesis - Actinobacillus equuli subsp. equuli
KEGG pathway aeu00900
Class: Metabolism > Metabolism of terpenoids and polyketides
